Organism: Danio rerio. Proteins placed by automatic annotation (unreviewed entries).

Member. Genes: inpp4ab (A0A8M6Z139)
  1D-myo-inositol 3,4-bisphosphate + H2O = 1D-myo-inositol 3-phosphate + phosphate [RHEA:43388]
  1D-myo-inositol 1,3,4-trisphosphate + H2O = 1D-myo-inositol 1,3-bisphosphate + phosphate [RHEA:43392]
Member. Genes: inpp4aa (B0S737), inpp4ab (B0UYC5)
  1D-myo-inositol 1,3,4-trisphosphate + H2O = 1D-myo-inositol 1,3-bisphosphate + phosphate [RHEA:43392]
  1D-myo-inositol 3,4-bisphosphate + H2O = 1D-myo-inositol 3-phosphate + phosphate [RHEA:43388]

Pathway: phosphatidylinositol signaling pathway (signal transduction) in Danio rerio.
